Pathway: MAPK signaling pathway - Pezoporus occidentalis (night parrot)
KEGG pathway pocc04010
Organism: Pezoporus occidentalis (night parrot) (Eukaryotes > Animals > Birds > Psittaciformes)
Derived from the reference map by orthology, which does not show that the pathway is active here.
Only part of this genome's gene assignments is listed here.
Class: Environmental Information Processing > Signal transduction

Interactions and regulation (reference wiring, genes placed by orthology):
Key: -> activation, -| inhibition, => induced expression, =| repressed expression, --- binding, -+- dissociation, ..> indirect effect, -/- lost interaction, ... state change.
3',5'-Cyclic AMP -> RAPGEF2; PRKACB
RAPGEF2 -> KRAS/NRAS/MRAS
KRAS/NRAS/MRAS -> BRAF; RAF1
RAF1 phosphorylates MAP2K1 and MAP2K2
MAP2K2 phosphorylates MAPK1
MAPK1 --- LAMTOR3
MAPK1 phosphorylates MAPT, MKNK1/MKNK2, RPS6KA3 group (RPS6KA3, RPS6KA1, RPS6KA6, RPS6KA2), ELK4 and the complex of MYC + MAX
LAMTOR3 --- MAP2K1; MAP2K2
MAP2K1 phosphorylates MAPK1
RPS6KA3 group phosphorylates ATF4
MKNK1/MKNK2 phosphorylates ATF4
BRAF phosphorylates MAP2K1 and MAP2K2
PRKACB phosphorylates RAP1B
RAP1B -> BRAF
Diacylglycerol -> PRKCA/PRKCB/PRKCG; PRKACB
PRKCA/PRKCB/PRKCG phosphorylates KRAS/NRAS/MRAS and RAF1
CACNA1B group (CACNA1B, CACNA1C, CACNA1D, CACNA1E, CACNA1S, CACNA2D3, CACNG1, CACNG3, CACNG7) is linked to RASGRF1/RASGRF2 and RASGRP3 via Calcium cation
RASGRP3 -> KRAS/NRAS/MRAS
RASGRF1/RASGRF2 -> KRAS/NRAS/MRAS
EGF group (EGF, AREG, FGF1, FGF8, FGF4, FGF3, FGF9, FGF6, FGF17, FGF10, FGF5, FGF20, FGF18, FGF7, FGF16, FGF23, NGF, BDNF, NTF3, INS, IGF1, IGF2, PDGFA, PDGFC, PDGFD, CSF1, KITLG, VEGFA, PGF, VEGFD, VEGFC, HGF, ANGPT1, ANGPT2, ANGPT4, EFNA5, EFNA1, EFNA4, EFNA2) -> EGFR group (EGFR, ERBB2, ERBB3, ERBB4, FGFR1, FGFR2, FGFR3, FGFR4, NGFR, NTRK1, NTRK2, IGF1R, PDGFRA, PDGFRB, CSF1R, KIT, FLT3, FLT1, FLT4, KDR, MET, TEK, EPHA2, RET, 134174816 [FLT1])
GNG12 -> RASA2
RASA2 -| KRAS/NRAS/MRAS
SOS1/SOS2 --- GRB2
SOS1/SOS2 -> KRAS/NRAS/MRAS
GRB2 --- EGFR group
NF1 -| KRAS/NRAS/MRAS
RASA1 -| KRAS/NRAS/MRAS
PTPN5/DUSP3 -| MAPK1 (dephosphorylation)
DUSP1 group (DUSP1, DUSP5, DUSP8, DUSP7, DUSP16, DUSP4, DUSP6) -| MAPK1 (dephosphorylation)
HSPA8 -| MAPK8/MAPK10/MAPK9
MAPK8/MAPK10/MAPK9 --- CRK/CRKL
MAPK8/MAPK10/MAPK9 phosphorylates JUN
MAPK8/MAPK10/MAPK9 -| NFATC1; NFATC3 (phosphorylation)
PPP3CC group (PPP3CC, PPP3CB, PPP3CA, PPP3R1) dephosphorylates NFATC1 and NFATC3
CDC42/RAC2 -> PAK2
PAK2 phosphorylates MAP3K2/MAP3K3/134165034 [MAP3K3]
MAP3K9 phosphorylates MAP2K7
MAP2K7 phosphorylates MAPK8/MAPK10/MAPK9
PPM1A -| MAP2K3; MAP2K7; MAP2K4 (dephosphorylation)
MAP2K4 --- CRK/CRKL; FLNA; ARRB1
MAP2K4 phosphorylates MAPK8/MAPK10/MAPK9
MAP2K3 phosphorylates MAPK13 group (MAPK13, MAPK14, MAPK12, MAPK11)
MAPK13 group phosphorylates ELK4, MAX, MEF2C, MAPKAPK5, MAPKAPK2/MAPKAPK3 and CDC25B
MAPKAPK2/MAPKAPK3 phosphorylates ATF4
MAPK8IP1 --- MAPK8/MAPK10/MAPK9; MAP2K7
DUSP5 group (DUSP5, DUSP8, DUSP7, DUSP16, DUSP4) -| MAPK8/MAPK10/MAPK9; MAPK13 group (dephosphorylation)
MECOM -| MAPK8/MAPK10/MAPK9
134155049 [IL1B] -> IL1RAP/134157680 [IL1R1]
IL1RAP/134157680 [IL1R1] -> MYD88
MYD88 -> IRAK4
TGFB2/TGFB3 -> TGFBR2/134157658 [TGFBR2]
TNFRSF1A is linked to TRADD (relation type not given)
TRADD -> TRAF2
TRADD -> CASP3 (indirect effect)
CASP3 -> STK4; PAK2
TRAF2 -> MAP3K5; TAB1
TAB1 -> MAP3K7
MAP3K7 phosphorylates MAP3K14, CHUK/IKBKB, MAP2K3 and NLK
CHUK/IKBKB ..> NFKB1/NFKB2
MAP3K14 ..> NFKB1/NFKB2
MAP3K14 phosphorylates CHUK/IKBKB
MAP3K5 phosphorylates MAP2K3
MAP3K20 phosphorylates MAP2K7
AKT1/AKT3/AKT2 -| MAP3K5; MAP2K4 (phosphorylation)
PTPN5/DUSP3 -| MAPK8/MAPK10/MAPK9; MAPK13 group (dephosphorylation)
GADD45A/GADD45B -> MAP3K4
MAP3K4 -> MAP2K3 (phosphorylation)
TAB2 -> MAP3K7
TAOK1/TAOK3 -> MAP2K3 (phosphorylation)
PPM1B -| MAP3K7 (dephosphorylation)

Genes:
CASP3 (134169536): caspase 3 [K02187; EC 3.4.22.56]
NFKB1 (134173046): nuclear factor NF-kappa-B p105 subunit [K02580]
NGF (134156947): nerve growth factor, beta [K02582]
NGFR (134170918): tumor necrosis factor receptor superfamily member 16 [K02583]
PRKCA (134160514): classical protein kinase C alpha type [K02677; EC 2.7.11.13]
SOS1 (134161490): son of sevenless [K03099]
SOS2 (134172482): son of sevenless [K03099]
TNFRSF1A (134163563): tumor necrosis factor receptor superfamily member 1A [K03158]
TRADD (134158858): tumor necrosis factor receptor type 1-associated DEATH domain protein [K03171]
TRAF2 (134162303): TNF receptor-associated factor 2 [K03173; EC 2.3.2.27]
NTRK1 (134175161): neurotrophic tyrosine kinase receptor type 1 [K03176; EC 2.7.10.1]
HSPA8 (134158652): heat shock 70kDa protein 1/6/8 [K03283]
PRKACB (134159837): protein kinase A [K04345; EC 2.7.11.11]
GNG12 (134162393): guanine nucleotide-binding protein G(I)/G(S)/G(O) subunit gamma-12 [K04347]
PPP3CC (134162759): serine/threonine-protein phosphatase 2B catalytic subunit [K04348; EC 3.1.3.16]
PPP3CB (134166649): serine/threonine-protein phosphatase 2B catalytic subunit [K04348; EC 3.1.3.16]
PPP3CA (134173045): serine/threonine-protein phosphatase 2B catalytic subunit [K04348; EC 3.1.3.16]
RASGRF1 (134176050): Ras-specific guanine nucleotide-releasing factor 1 [K04349]
RASA1 (134156804): Ras GTPase-activating protein 1 [K04352]
BDNF (134161424): brain-derived neurotrophic factor [K04355]
NTF3 (134162079): neurotrophin 3 [K04356]
EGF (134172989): epidermal growth factor [K04357]
FGF8 (134155068): fibroblast growth factor [K04358]
FGF4 (134157837): fibroblast growth factor [K04358]
FGF3 (134157838): fibroblast growth factor [K04358]
FGF9 (134161898): fibroblast growth factor [K04358]
FGF6 (134162066): fibroblast growth factor [K04358]
FGF17 (134162741): fibroblast growth factor [K04358]
FGF10 (134165221): fibroblast growth factor [K04358]
FGF5 (134165349): fibroblast growth factor [K04358]
FGF20 (134168519): fibroblast growth factor [K04358]
FGF18 (134169026): fibroblast growth factor [K04358]
FGF7 (134169041): fibroblast growth factor [K04358]
FGF16 (134174729): fibroblast growth factor [K04358]
PDGFA (134158240): platelet-derived growth factor subunit A [K04359]
NTRK2 (134175022): neurotrophic tyrosine kinase receptor type 2 [K04360; EC 2.7.10.1]
EGFR (134167097): epidermal growth factor receptor [K04361; EC 2.7.10.1]
FGFR1 (134164844): fibroblast growth factor receptor 1 [K04362; EC 2.7.10.1]
PDGFRA (134157732): platelet-derived growth factor receptor alpha [K04363; EC 2.7.10.1]
GRB2 (134174659): growth factor receptor-bound protein 2 [K04364]
BRAF (134162533): B-Raf proto-oncogene serine/threonine-protein kinase [K04365; EC 2.7.11.1]
RAF1 (134164591): RAF proto-oncogene serine/threonine-protein kinase [K04366; EC 2.7.11.1]
MAP2K1 (134155031): mitogen-activated protein kinase kinase 1 [K04368; EC 2.7.12.2]
MAP2K2 (134166987): mitogen-activated protein kinase kinase 2 [K04369; EC 2.7.12.2]
LAMTOR3 (134173545): ragulator complex protein LAMTOR3 [K04370]
MAPK1 (134170228): mitogen-activated protein kinase 1/3 [K04371; EC 2.7.11.24]
MKNK1 (134165847): MAP kinase interacting serine/threonine kinase [K04372; EC 2.7.11.1]
MKNK2 (134168465): MAP kinase interacting serine/threonine kinase [K04372; EC 2.7.11.1]
RPS6KA3 (134156054): ribosomal protein S6 kinase alpha-1/2/3/6 [K04373; EC 2.7.11.1]
RPS6KA1 (134164727): ribosomal protein S6 kinase alpha-1/2/3/6 [K04373; EC 2.7.11.1]
RPS6KA6 (134174774): ribosomal protein S6 kinase alpha-1/2/3/6 [K04373; EC 2.7.11.1]
RPS6KA2 (134175702): ribosomal protein S6 kinase alpha-1/2/3/6 [K04373; EC 2.7.11.1]
ATF4 (134164569): cyclic AMP-dependent transcription factor ATF-4 [K04374]
ELK4 (134157081): ETS domain-containing protein Elk-4 [K04376]
MYC (134167882): Myc proto-oncogene protein [K04377]
MAPT (134171519): microtubule-associated protein tau [K04380]
134157680: interleukin 1 receptor type I [K04386]
TGFBR2 (134155931): TGF-beta receptor type-2 [K04388; EC 2.7.11.30]
134157658: TGF-beta receptor type-2 [K04388; EC 2.7.11.30]
CDC42 (134167556): cell division control protein 42 [K04393]
GADD45A (134162392): growth arrest and DNA-damage-inducible protein [K04402]
GADD45B (134168144): growth arrest and DNA-damage-inducible protein [K04402]
TAB1 (134164571): TAK1-binding protein 1 [K04403]
TAB2 (134175676): TAK1-binding protein 2 [K04404]
MAP4K3 (134161500): mitogen-activated protein kinase kinase kinase kinase 3 [K04406; EC 2.7.11.1]
MAP4K4 (134157694): mitogen-activated protein kinase kinase kinase kinase 4 [K04407; EC 2.7.11.1]
NRK (134160878): mitogen-activated protein kinase kinase kinase kinase 4 [K04407; EC 2.7.11.1]
PAK2 (134157517): p21-activated kinase 2 [K04410; EC 2.7.11.1]
STK4 (134175861): serine/threonine kinase 4 [K04411]
MAP3K9 (134169904): mitogen-activated protein kinase kinase kinase 9 [K04417; EC 2.7.11.25]
MAP3K2 (134158137): mitogen-activated protein kinase kinase kinase 2 [K04420; EC 2.7.11.25]
134165034: mitogen-activated protein kinase kinase kinase 3 [K04421; EC 2.7.11.25]
MAP3K3 (134166967): mitogen-activated protein kinase kinase kinase 3 [K04421; EC 2.7.11.25]
MAP3K20 (134156606): sterile alpha motif and leucine zipper containing kinase AZK [K04424; EC 2.7.11.25]
MAP3K5 (134174548): mitogen-activated protein kinase kinase kinase 5 [K04426; EC 2.7.11.25]
MAP3K7 (134158459): mitogen-activated protein kinase kinase kinase 7 [K04427; EC 2.7.11.25]
MAP3K4 (134175653): mitogen-activated protein kinase kinase kinase 4 [K04428; EC 2.7.11.25]
TAOK1 (134165540): thousand and one amino acid protein kinase [K04429; EC 2.7.11.1]
TAOK3 (134170090): thousand and one amino acid protein kinase [K04429; EC 2.7.11.1]
MAP2K4 (134159539): mitogen-activated protein kinase kinase 4 [K04430; EC 2.7.12.2]
MAP2K7 (134155495): mitogen-activated protein kinase kinase 7 [K04431; EC 2.7.12.2]
MAP2K3 (134170012): mitogen-activated protein kinase kinase 3 [K04432; EC 2.7.12.2]
MAPK8IP1 (134172584): mitogen-activated protein kinase 8 interacting protein 1 [K04434]
FLNA (134172436): filamin-A [K04437]
CRK (134162192): C-crk adapter molecule crk [K04438]
CRKL (134170164): C-crk adapter molecule crk [K04438]
ARRB1 (134169506): beta-arrestin [K04439]
MAPK8 (134157610): mitogen-activated protein kinase 8/9/10 (c-Jun N-terminal kinase) [K04440; EC 2.7.11.24]
MAPK10 (134166110): mitogen-activated protein kinase 8/9/10 (c-Jun N-terminal kinase) [K04440; EC 2.7.11.24]
MAPK9 (134173696): mitogen-activated protein kinase 8/9/10 (c-Jun N-terminal kinase) [K04440; EC 2.7.11.24]
MAPK13 (134167212): p38 MAP kinase [K04441; EC 2.7.11.24]
MAPK14 (134167214): p38 MAP kinase [K04441; EC 2.7.11.24]
MAPK12 (134171733): p38 MAP kinase [K04441; EC 2.7.11.24]
MAPK11 (134171735): p38 MAP kinase [K04441; EC 2.7.11.24]
MAPKAPK5 (134161684): mitogen-activated protein kinase-activated protein kinase 5 [K04442; EC 2.7.11.1]
MAPKAPK2 (134156964): mitogen-activated protein kinase-activated protein kinase 2 [K04443; EC 2.7.11.1]
MAPKAPK3 (134159363): mitogen-activated protein kinase-activated protein kinase 3 [K04444; EC 2.7.11.1]
NFATC1 (134163320): nuclear factor of activated T-cells, cytoplasmic 1 [K04446]
JUN (134165930): transcription factor AP-1 [K04448]
MAX (134173820): Max protein [K04453]
MEF2C (134156822): MADS-box transcription enhancer factor 2C [K04454]
AKT1 (134168417): RAC serine/threonine-protein kinase [K04456; EC 2.7.11.1]
AKT3 (134173394): RAC serine/threonine-protein kinase [K04456; EC 2.7.11.1]
AKT2 (134174047): RAC serine/threonine-protein kinase [K04456; EC 2.7.11.1]
PPM1A (134169871): protein phosphatase 1A [K04457; EC 3.1.3.16]
DUSP5 (134158159): dual specificity protein phosphatase [K04459; EC 3.1.3.16, 3.1.3.48]
DUSP8 (134158925): dual specificity protein phosphatase [K04459; EC 3.1.3.16, 3.1.3.48]
DUSP7 (134159407): dual specificity protein phosphatase [K04459; EC 3.1.3.16, 3.1.3.48]
DUSP16 (134172123): dual specificity protein phosphatase [K04459; EC 3.1.3.16, 3.1.3.48]
DUSP4 (134173504): dual specificity protein phosphatase [K04459; EC 3.1.3.16, 3.1.3.48]
PPM1B (134173206): protein phosphatase 1B [K04461; EC 3.1.3.16]
MECOM (134155705): [histone H3]-lysine9 N-methyltransferase (ecotropic virus integration site 1 protein) [K04462; EC 2.1.1.367]
MAPK7 (134174041): mitogen-activated protein kinase 7 [K04464; EC 2.7.11.24]
MAP3K14 (134168496): mitogen-activated protein kinase kinase kinase 14 [K04466; EC 2.7.11.25]
CHUK (134155655): inhibitor of nuclear factor kappa-B kinase subunit alpha [K04467; EC 2.7.11.10]
NLK (134162139): nemo like kinase [K04468; EC 2.7.11.24]
NFKB2 (134157626): nuclear factor of kappa light polypeptide gene enhancer in B-cells 2 [K04469]
134155049: interleukin 1 beta [K04519]
INS (134158917): insulin [K04526]
IL1RAP (134157392): interleukin 1 receptor accessory protein [K04723]
MYD88 (134165126): myeloid differentiation primary response protein MyD88 [K04729]
IRAK4 (134160460): interleukin-1 receptor-associated kinase 4 [K04733; EC 2.7.11.1]
CACNA1B (134174935): voltage-dependent calcium channel N type alpha-1B [K04849]
CACNA1C (134162615): voltage-dependent calcium channel L type alpha-1C [K04850]
CACNA1D (134159576): voltage-dependent calcium channel L type alpha-1D [K04851]
CACNA1E (134155287): voltage-dependent calcium channel R type alpha-1E [K04852]
CACNA1S (134171893): voltage-dependent calcium channel L type alpha-1S [K04857]
CACNA2D3 (134159607): voltage-dependent calcium channel alpha-2/delta-3 [K04860]
CACNG1 (134160521): voltage-dependent calcium channel gamma-1 [K04866]
CACNG3 (134161690): voltage-dependent calcium channel gamma-3 [K04868]
CACNG7 (134174503): voltage-dependent calcium channel gamma-7 [K04872]
ERBB2 (134169433): receptor tyrosine-protein kinase erbB-2 [K05083; EC 2.7.10.1]
ERBB3 (134169801): receptor tyrosine-protein kinase erbB-3 [K05084; EC 2.7.10.1]
ERBB4 (134155189): receptor tyrosine-protein kinase erbB-4 [K05085; EC 2.7.10.1]
IGF1R (134170299): insulin-like growth factor 1 receptor [K05087; EC 2.7.10.1]
PDGFRB (134159209): platelet-derived growth factor receptor beta [K05089; EC 2.7.10.1]
CSF1R (134159213): macrophage colony-stimulating factor 1 receptor [K05090; EC 2.7.10.1]
KIT (134156228): proto-oncogene tyrosine-protein kinase Kit [K05091; EC 2.7.10.1]
FLT3 (134161865): fms-related tyrosine kinase 3 [K05092; EC 2.7.10.1]
FGFR2 (134172263): fibroblast growth factor receptor 2 [K05093; EC 2.7.10.1]
FGFR3 (134174067): fibroblast growth factor receptor 3 [K05094; EC 2.7.10.1]
FGFR4 (134158023): fibroblast growth factor receptor 4 [K05095; EC 2.7.10.1]
FLT1 (134161864): FMS-like tyrosine kinase 1 [K05096; EC 2.7.10.1]
134174816: FMS-like tyrosine kinase 1 [K05096; EC 2.7.10.1]
FLT4 (134159190): FMS-like tyrosine kinase 4 [K05097; EC 2.7.10.1]
KDR (134156156): kinase insert domain protein receptor [K05098; EC 2.7.10.1]
MET (134159078): proto-oncogene tyrosine-protein kinase Met [K05099; EC 2.7.10.1]
EPHA2 (134166206): Eph receptor A2 [K05103; EC 2.7.10.1]
TEK (134156444): endothelial-specific receptor tyrosine kinase [K05121; EC 2.7.10.1]
RET (134161036): proto-oncogene tyrosine-protein kinase Ret [K05126; EC 2.7.10.1]
VEGFA (134169234): vascular endothelial growth factor A [K05448]
VEGFD (134156079): vascular endothelial growth factor C/D [K05449]
VEGFC (134165577): vascular endothelial growth factor C/D [K05449]
PDGFC (134157945): platelet derived growth factor C/D [K05450]
PDGFD (134161956): platelet derived growth factor C/D [K05450]
CSF1 (134167245): macrophage colony-stimulating factor 1 [K05453]
IGF1 (134162492): insulin-like growth factor 1 [K05459]
HGF (134170536): hepatocyte growth factor [K05460]
KITLG (134171466): KIT ligand [K05461]
EFNA5 (134156299): ephrin-A [K05462]
EFNA1 (134169945): ephrin-A [K05462]
EFNA4 (134169946): ephrin-A [K05462]
EFNA2 (134170960): ephrin-A [K05462]
ANGPT1 (134167962): angiopoietin 1 [K05465]
ANGPT2 (134167497): angiopoietin 2 [K05466]
ANGPT4 (134168516): angiopoietin 4 [K05467]
CDC25B (134157418): M-phase inducer phosphatase 2 [K05866; EC 3.1.3.48]
PPP3R1 (134159807): serine/threonine-protein phosphatase 2B regulatory subunit [K06268]
IKBKB (134169145): inhibitor of nuclear factor kappa-B kinase subunit beta [K07209; EC 2.7.11.10]
KRAS (134172044): GTPase KRas [K07827]
NRAS (134157089): GTPase NRas [K07828]
MRAS (134157799): Ras-related protein M-Ras [K07831]
RAP1B (134161141): Ras-related protein Rap-1B [K07836]
RAC2 (134155427): Ras-related C3 botulinum toxin substrate 2 [K07860]
RAPGEF2 (134159182): Rap guanine nucleotide exchange factor 2 [K08018]
NF1 (134162151): neurofibromin 1 [K08052]
RASA2 (134174216): Ras GTPase-activating protein 2 [K08053]
AREG (134165340): amphiregulin [K09782]
RASGRF2 (134161221): Ras-specific guanine nucleotide-releasing factor 2 [K12326]
RASGRP3 (134169218): RAS guanyl-releasing protein 3 [K12362]
TGFB2 (134157240): transforming growth factor beta-2 [K13376]
TGFB3 (134172733): transforming growth factor beta-3 [K13377]
IGF2 (134158943): insulin-like growth factor 2 [K13769]
PGF (134166517): placenta growth factor [K16859]
NFATC3 (134158832): nuclear factor of activated T-cells, cytoplasmic 3 [K17333]
DUSP3 (134168806): dual specificity protein phosphatase 3 [K17614; EC 3.1.3.16, 3.1.3.48]
PTPN5 (134168434): tyrosine-protein phosphatase non-receptor type 5 [K18018; EC 3.1.3.48]
FGF1 (134173783): fibroblast growth factor 1 [K18496]
PRKCB (134161689): classical protein kinase C beta type [K19662; EC 2.7.11.13]
PRKCG (134174504): classical protein kinase C gamma type [K19663; EC 2.7.11.13]
DUSP1 (134158057): dual specificity protein phosphatase 1 [K21278; EC 3.1.3.16, 3.1.3.48]
DUSP6 (134171457): dual specificity protein phosphatase 6 [K21946; EC 3.1.3.16, 3.1.3.48]
FGF23 (134162067): fibroblast growth factor 23 [K22428]
